Archaeal ribosomal proteins in Psychrobacillus glaciei PB01

Genome GCF_008973485.1 (Bacilli); 1 of 33 orthologous groups present.

- Rpl7Ae, Ribosomal protein L7Ae (RNA K-turn-binding protein) (COG1358): PB01_RS06835 (WP_151699511.1, 106 aa), PB01_RS19695 (WP_151701741.1, 82 aa)
Not found in this genome: RPP1A (COG2058), RPL13 (COG4352), RPL14A (COG2163), RPL15A (COG1632), RPL18A (COG1727), RPL19A (COG2147), RPL20A (COG2157), RPL21A (COG2139), RPL24A (COG2075), RPL30E (COG1911), RPL31A (COG2097), Rpl32e (COG1717), RPL34A (COG2174), Rpl35A (COG2451), RPL43A (COG1997), RPL37A (COG2126), RPL39 (COG2167), RPL40A (COG1552), RPL42A (COG1631), RPS3A (COG1890), RPS4A (COG1471), RPS6A (COG2125), RPS8A (COG2007), RPS17A (COG1383), RPS19A (COG2238), RPS24A (COG2004), RPS25 (COG4901), RPS26B (COG4830), RPS27ae (COG1998), RPS27A (COG2051), RPS28A (COG2053), RPS30 (COG4919)
